Pathway: altered energy homeostasis pathway
Species: Chinchilla lanigera
Database: Rat Genome Database Pathway Ontology annotations
Description: Those pathways of energy homeostasis that deviate from what their normal course should be. Obesity in particular has been associated with disturbances in the control of energy balance.
Identifier: PW:0000359
Parent terms: is a energy homeostasis pathway; is a altered homeostasis pathway
Child terms with annotated genes: altered leptin system pathway (3); altered melanocortin system pathway (5); altered insulin signaling pathway (2); altered citric acid cycle pathway (3)
Evidence codes: ISO sequence orthology

Genes annotated directly (5):
- Pomc (proopiomelanocortin): ISO PMID:11874690
- Lepr (leptin receptor): ISO PMID:11102451; ISO PMID:15703762
- Mc4r (melanocortin 4 receptor): ISO PMID:15189116
- Lep (leptin): ISO PMID:11102451; ISO PMID:15703762
- Pcsk1 (proprotein convertase subtilisin/kexin type 1): ISO PMID:11874690

Further genes annotated to more specific terms (7):
- Agrp (agouti related neuropeptide)
- Fh (fumarate hydratase)
- Ins (insulin)
- Insr (insulin receptor)
- Sdc1 (syndecan 1)
- Sdhb (succinate dehydrogenase complex iron sulfur subunit B)
- Sdhd (succinate dehydrogenase complex subunit D)
